One subsystem of EMBL GEMs Comamonas composti DSM 21721, a genome-scale metabolic model of Comamonas composti DSM 21721: 3 reactions and 5 genes.
The model file names no subsystems; reactions are grouped by the subsystem or pathway that their identifiers have in BiGG, VMH, KEGG or MetaCyc, so a group may be only a fragment of its pathway.

reaction | equation | compartment | EC | gene rule | PMID
Fatty acid  CoA ligase  hexadecanoate | ATP + CoA + Hexadecanoate (n-C16:0) -> AMP + Palmitoyl-CoA (n-C16:0CoA) + Diphosphate | cytosol | 6.2.1.3 | WP_027013762.1 or WP_027014214.1 or WP_027014294.1 or WP_027015993.1 or WP_027016106.1 | -
Fatty acid  CoA ligase  hexadecenoate | ATP + CoA + Hexadecenoate (n-C16:1) -> AMP + Hexadecenoyl-CoA (n-C16:1CoA) + Diphosphate | cytosol | - | WP_027013762.1 or WP_027014214.1 or WP_027015993.1 or WP_027016106.1 | -
Fatty acid  CoA ligase  octadecenoate | ATP + CoA + Octadecenoate (n-C18:1) -> AMP + Octadecenoyl-CoA (n-C18:1CoA) + Diphosphate | cytosol | - | WP_027013762.1 or WP_027014214.1 or WP_027015993.1 or WP_027016106.1 | -

Genes: WP_027013762.1, WP_027014214.1, WP_027014294.1, WP_027015993.1, WP_027016106.1

Subsystem: Fatty acid activation